L-methionine biosynthesis via de novo pathway in Algibacter pectinivorans

Class: Amino-acid biosynthesis. Proteins placed by automatic annotation (unreviewed entries).

Sub-pathway: L-homocysteine from O-succinyl-L-homoserine
Step 1 of 1. Genes: metZ (SAMN04487987_10483, A0A1I1PWI2)
  O-succinyl-L-homoserine + hydrogen sulfide = L-homocysteine + succinate [RHEA:27826]

Sub-pathway: L-homoserine from L-aspartate
Step 1 of 3: aspartate kinase (EC 2.7.2.4). Genes: SAMN04487987_10224 (A0A1I1NDP7), SAMN04487987_102457 (A0A1I1NUZ0)
  L-aspartate + ATP = 4-phospho-L-aspartate + ADP [RHEA:23776]
Step 1 of 3: aspartate kinase (EC 2.7.2.4); homoserine dehydrogenase (EC 1.1.1.3). Genes: SAMN04487987_10481 (A0A1I1PN66), SAMN04487987_11283 (A0A1I1S8V8)
  L-aspartate + ATP = 4-phospho-L-aspartate + ADP [RHEA:23776]
  L-homoserine + NAD(+) = L-aspartate 4-semialdehyde + NADH + H(+) [RHEA:15757]
  L-homoserine + NADP(+) = L-aspartate 4-semialdehyde + NADPH + H(+) [RHEA:15761]
Step 2 of 3: aspartate-semialdehyde dehydrogenase (EC 1.2.1.11). Genes: asd (SAMN04487987_102339, A0A1I1NJ01)
  L-aspartate 4-semialdehyde + phosphate + NADP(+) = 4-phospho-L-aspartate + NADPH + H(+) [RHEA:24284]

Sub-pathway: L-methionine from L-homocysteine (MetH route)
Step 1 of 1: methionine synthase (EC 2.1.1.13). Genes: SAMN04487987_104101 (A0A1I1PP10)
  (6S)-5-methyl-5,6,7,8-tetrahydrofolate + L-homocysteine = (6S)-5,6,7,8-tetrahydrofolate + L-methionine [RHEA:11172]
